L-cysteine biosynthesis in Octadecabacter antarcticus 307

Class: Amino-acid biosynthesis. Proteins placed by automatic annotation (unreviewed entries).

Sub-pathway: L-cysteine from L-serine
Step 1 of 2: serine O-acetyltransferase (EC 2.3.1.30). Genes: cysE (OAN307_c27960, M9RD91)
  L-serine + acetyl-CoA = O-acetyl-L-serine + CoA [RHEA:24560]
